One subsystem of EMBL GEMs Comamonas composti DSM 21721, a genome-scale metabolic model of Comamonas composti DSM 21721: 3 reactions and 1 gene.
The model file names no subsystems; reactions are grouped by the subsystem or pathway that their identifiers have in BiGG, VMH, KEGG or MetaCyc, so a group may be only a fragment of its pathway.

1. Deoxycytidine kinase, EC 2.7.1.145, 2.7.1.213, 2.7.1.74
   ATP + Deoxycytidine → ADP + DCMP + H+  (cytosol)

2. Deoxyinosine kinase
   ATP + Deoxyinosine → ADP + DIMP  (cytosol)

3. Uricase, EC 1.7.3.3
   2 H2O + O2 + Urate → Allantoin + CO2 + Hydrogen peroxide  (cytosol)
   Genes: WP_027013917.1

Subsystem: Nucleotides and nucleic acids